Pentose and glucuronate interconversion in Phyllobacterium brassicacearum

Class: Carbohydrate metabolism. Proteins placed by automatic annotation (unreviewed entries).

Member: mannonate dehydratase (EC 4.2.1.8). Genes: CU102_27300 (A0A2P7B3Z8), uxuA (CU102_23345, A0A2P7BBE9), uxuA (CU102_19940, A0A2P7BH10)
  D-mannonate = 2-dehydro-3-deoxy-D-gluconate + H2O [RHEA:20097]
Member: glucuronate isomerase (EC 5.3.1.12). Genes: uxaC (CU102_23335, A0A2P7BBJ9)
  aldehydo-D-galacturonate = keto-D-tagaturonate [RHEA:27702]
  D-glucuronate = D-fructuronate [RHEA:13049]
